L-phenylalanine biosynthesis in Sedimentibacter saalensis

Class: Amino-acid biosynthesis. Proteins placed by automatic annotation (unreviewed entries).

Sub-pathway: phenylpyruvate from prephenate
Step 1 of 1: prephenate dehydratase (EC 4.2.1.51). Genes: LY60_01275 (A0A562JFB8)
  prephenate + H(+) = 3-phenylpyruvate + CO2 + H2O [RHEA:21648]
